Organism: Mus musculus
Source: Rat Genome Database disease ontology annotations
Evidence codes: ISO sequence orthology

Genes annotated directly (1):
- Nars1 (asparaginyl-tRNA synthetase 1): ISO from OMIM; ISO from ClinVar PMID:25741868

Disease: Neurodevelopmental Disorder with Microcephaly, Impaired Language, and Gait Abnormalities
An autosomal recessive disorder characterized by global developmental delay apparent in infancy. Affected individuals have delayed walking with variable gait abnormalities, impaired intellectual development with poor or absent speech and language, and progressive microcephaly.
Identifier: DOID:9006331
Synonyms: NEDMILG; Neurodevelopmental disorder with microcephaly, impaired language, and gait abnormalities, autosomal recessive
Parent terms: is a microcephaly; is a Neurodevelopmental Disorders; is a Neurologic Gait Disorders; is a language disorder
